Coenzyme A biosynthesis in Pseudomonas saponiphila

Class: Cofactor biosynthesis. Proteins placed by automatic annotation (unreviewed entries).

Sub-pathway: CoA from (R)-pantothenate
Step 1 of 5: pantothenate kinase (EC 2.7.1.33). Genes: coaA (SAMN05216178_0059, A0A1H4J518)
  (R)-pantothenate + ATP = (R)-4'-phosphopantothenate + ADP + H(+) [RHEA:16373]
Step 3 of 5: phosphopantothenoylcysteine decarboxylase (EC 4.1.1.36); phosphopantothenate--cysteine ligase (CTP) (EC 6.3.2.5). Genes: coaBC (SAMN05216178_4528, A0A1H4UMV5)
  N-[(R)-4-phosphopantothenoyl]-L-cysteine + H(+) = (R)-4'-phosphopantetheine + CO2 [RHEA:16793]
  (R)-4'-phosphopantothenate + L-cysteine + CTP = N-[(R)-4-phosphopantothenoyl]-L-cysteine + CMP + diphosphate + H(+) [RHEA:19397]
Step 4 of 5: pantetheine-phosphate adenylyltransferase (EC 2.7.7.3). Genes: coaD (SAMN05216178_0123, A0A1H4J6D7)
  (R)-4'-phosphopantetheine + ATP + H(+) = 3'-dephospho-CoA + diphosphate [RHEA:19801]
Step 5 of 5: dephospho-CoA kinase (EC 2.7.1.24). Genes: coaE (SAMN05216178_0738, A0A1H4JUX6)
  3'-dephospho-CoA + ATP = ADP + CoA + H(+) [RHEA:18245]
